Pathway: Propanoate metabolism - Deinococcus sp. AJ005
KEGG pathway dein00640
Organism: Deinococcus sp. AJ005 (Prokaryotes > Bacteria > Deinococcota > Deinococcus)
The steps and any description are KEGG's general ones. This genome's genes are matched to them by orthology.
Class: Metabolism > Carbohydrate metabolism

## Propanoyl-CoA metabolism, propanoyl-CoA => succinyl-CoA (module M00741, partly present)
1) Propanoyl-CoA => (S)-Methylmalonyl-CoA. Reaction R01859. No gene is listed for this step.
2) (S)-Methylmalonyl-CoA <=> (R)-Methylmalonyl-CoA. (R)-Methylmalonyl-CoA <=> (S)-Methylmalonyl-CoA (R02765, EC 5.1.99.1). Catalysed by methylmalonyl-CoA/ethylmalonyl-CoA epimerase: mce (DAAJ005_06490).
3) (R)-Methylmalonyl-CoA <=> Succinyl-CoA (R00833, EC 5.4.99.2). Catalysed by methylmalonyl-CoA mutase: scpA (DAAJ005_12100); methylmalonyl-CoA mutase, N-terminal domain: DAAJ005_08175; methylmalonyl-CoA mutase, C-terminal domain: DAAJ005_05650.

## Further reactions
- 3-Oxopropanoate => Acetyl-CoA. 3-Oxopropanoate + CoA + NAD+ <=> Acetyl-CoA + CO2 + NADH + H+ (R00705, EC 1.2.1.18, 1.2.1.27). Catalysed by malonate-semialdehyde dehydrogenase (acetylating) / methylmalonate-semialdehyde dehydrogenase: DAAJ005_00680.
- 3-Oxopropanoate => Acetyl-CoA. 3-Oxopropanoate + CoA + NADP+ <=> Acetyl-CoA + CO2 + NADPH + H+ (R00706, EC 1.2.1.18). Catalysed by malonate-semialdehyde dehydrogenase (acetylating) / methylmalonate-semialdehyde dehydrogenase: DAAJ005_00680.
- Propanoyl-CoA <=> Propionyladenylate. Propionyladenylate + CoA <=> AMP + Propanoyl-CoA (R00926, EC 6.2.1.1). Catalysed by acetyl-CoA synthetase: DAAJ005_05100, acs (DAAJ005_16340).
- Propionyladenylate <=> Propanoate. ATP + Propanoate <=> Diphosphate + Propionyladenylate (R01354, EC 6.2.1.1). Catalysed by acetyl-CoA synthetase: DAAJ005_05100, acs.
- Propanoyl phosphate <=> Propanoyl-CoA. Propanoyl-CoA + Orthophosphate <=> Propanoyl phosphate + CoA (R00921, EC 2.3.1.8). Catalysed by phosphate acetyltransferase: DAAJ005_17910.
- Thiamin diphosphate + 2-Oxobutanoate => 2-(alpha-Hydroxypropyl)thiamine diphosphate. 2-Oxobutanoate + Thiamin diphosphate <=> 2-(alpha-Hydroxypropyl)thiamine diphosphate + CO2 (R10996, EC 1.2.4.4). Catalysed by 2-oxoisovalerate dehydrogenase E1 component subunit alpha: DAAJ005_18165; 2-oxoisovalerate dehydrogenase E1 component subunit beta: DAAJ005_18170.
- 2-(alpha-Hydroxypropyl)thiamine diphosphate + Enzyme N6-(lipoyl)lysine <=> Enzyme N6-(S-propyldihydrolipoyl)lysine + Thiamin diphosphate (R10997, EC 1.2.4.4). Catalysed by 2-oxoisovalerate dehydrogenase E1 component subunit alpha: DAAJ005_18165; 2-oxoisovalerate dehydrogenase E1 component subunit beta: DAAJ005_18170.
- Enzyme N6-(S-propyldihydrolipoyl)lysine => Enzyme N6-(dihydrolipoyl)lysine + Propanoyl-CoA. Propanoyl-CoA + Enzyme N6-(dihydrolipoyl)lysine <=> CoA + Enzyme N6-(S-propyldihydrolipoyl)lysine (R10998, EC 2.3.1.168). Catalysed by 2-oxoisovalerate dehydrogenase E2 component (dihydrolipoyl transacylase): DAAJ005_18180.
- Enzyme N6-(dihydrolipoyl)lysine => Enzyme N6-(lipoyl)lysine. Enzyme N6-(dihydrolipoyl)lysine + NAD+ <=> Enzyme N6-(lipoyl)lysine + NADH + H+ (R07618, EC 1.8.1.4). Catalysed by dihydrolipoyl dehydrogenase: lpdA (DAAJ005_04305), lpdA (DAAJ005_05800).
- Propanoate <=> Propanoyl phosphate. ATP + Propanoate <=> ADP + Propanoyl phosphate (R01353, EC 2.7.2.1). Catalysed by acetate kinase: DAAJ005_17915.
- Propenoyl-CoA => Propanoyl-CoA. Propanoyl-CoA + NADP+ <=> Propenoyl-CoA + NADPH + H+ (R00919, EC 1.3.1.-). Catalysed by acrylyl-CoA reductase (NADPH): DAAJ005_13085.
- beta-Alanine <=> 3-Oxopropanoate. beta-Alanine + 2-Oxoglutarate <=> 3-Oxopropanoate + L-Glutamate (R00908, EC 2.6.1.19). Catalysed by 4-aminobutyrate aminotransferase: DAAJ005_05630.
- Acetyl-CoA => Malonyl-CoA. ATP + Acetyl-CoA + HCO3- <=> ADP + Orthophosphate + Malonyl-CoA (R00742, EC 6.4.1.2). Catalysed by acetyl-CoA carboxylase, biotin carboxylase subunit: accC (DAAJ005_05825); acetyl-CoA carboxylase carboxyl transferase subunit alpha: DAAJ005_14555; acetyl-CoA carboxylase carboxyl transferase subunit beta: DAAJ005_14560; acetyl-CoA carboxylase biotin carboxyl carrier protein: accB (DAAJ005_05820).
- (S)-Methylmalonate semialdehyde => Propanoyl-CoA. (S)-Methylmalonate semialdehyde + CoA + NAD+ <=> Propanoyl-CoA + CO2 + NADH + H+ (R00935, EC 1.2.1.27). Catalysed by malonate-semialdehyde dehydrogenase (acetylating) / methylmalonate-semialdehyde dehydrogenase: DAAJ005_00680.
- Succinate <=> Succinyl-CoA. ATP + Succinate + CoA <=> ADP + Orthophosphate + Succinyl-CoA (R00405, EC 6.2.1.5). Catalysed by succinyl-CoA synthetase alpha subunit: sucD (DAAJ005_09910); succinyl-CoA synthetase beta subunit: sucC (DAAJ005_09915).
- 2-Hydroxybutanoic acid <=> 2-Oxobutanoate. 2-Hydroxybutanoic acid + NAD+ <=> 2-Oxobutanoate + NADH + H+ (R01000, EC 1.1.1.27). Catalysed by L-lactate dehydrogenase: DAAJ005_14255.
- Glycerone phosphate => Methylglyoxal. Glycerone phosphate <=> Methylglyoxal + Orthophosphate (R01016, EC 4.2.3.3). Catalysed by methylglyoxal synthase: DAAJ005_02695.
